Organism: Luteipulveratus halotolerans. Proteins placed by automatic annotation (unreviewed entries).

Member: N-acetylmuramic acid 6-phosphate etherase (EC 4.2.1.126). Genes: murQ (VV01_20085, A0A0L6CMY3)
  N-acetyl-D-muramate 6-phosphate + H2O = N-acetyl-D-glucosamine 6-phosphate + (R)-lactate [RHEA:26410]

Pathway: N-acetylmuramate degradation (amino-sugar metabolism) in Luteipulveratus halotolerans.
